A KEGG organism pathway
Organism: Prevotella dentalis (Prokaryotes > Bacteria > Bacteroidota > Prevotella)
Derived from the reference map by orthology, which does not show that the pathway is active here.

[Reaction sequence 1]
(1) L-Aspartate => 4-Phospho-L-aspartate. ATP + L-Aspartate <=> ADP + 4-Phospho-L-aspartate (R00480, EC 2.7.2.4). Catalysed by aspartate kinase: Prede_0596; bifunctional aspartokinase / homoserine dehydrogenase 1: Prede_2299.
(2) 4-Phospho-L-aspartate => L-Aspartate 4-semialdehyde. L-Aspartate 4-semialdehyde + Orthophosphate + NADP+ <=> 4-Phospho-L-aspartate + NADPH + H+ (R02291, EC 1.2.1.11). Catalysed by aspartate-semialdehyde dehydrogenase: Prede_1060.
(3) L-Aspartate 4-semialdehyde => (2S,4S)-4-Hydroxy-2,3,4,5-tetrahydrodipicolinate. L-Aspartate 4-semialdehyde + Pyruvate <=> (2S,4S)-4-Hydroxy-2,3,4,5-tetrahydrodipicolinate + H2O (R10147, EC 4.3.3.7). Catalysed by 4-hydroxy-tetrahydrodipicolinate synthase: Prede_1890.
(4) (2S,4S)-4-Hydroxy-2,3,4,5-tetrahydrodipicolinate => 2,3,4,5-Tetrahydrodipicolinate. 2,3,4,5-Tetrahydrodipicolinate + NAD+ + H2O <=> (2S,4S)-4-Hydroxy-2,3,4,5-tetrahydrodipicolinate + NADH + H+ (R04198, EC 1.17.1.8). Catalysed by 4-hydroxy-tetrahydrodipicolinate reductase: Prede_1497. Alternatively: 2,3,4,5-Tetrahydrodipicolinate + NADP+ + H2O <=> (2S,4S)-4-Hydroxy-2,3,4,5-tetrahydrodipicolinate + NADPH + H+ (R04199, EC 1.17.1.8). Catalysed by 4-hydroxy-tetrahydrodipicolinate reductase: Prede_1497.
(5) 2,3,4,5-Tetrahydrodipicolinate => L-2-Amino-6-oxoheptanedioate. L-2-Amino-6-oxoheptanedioate <=> 2,3,4,5-Tetrahydrodipicolinate + H2O (R04336). Non-enzymatic.
(6) L-2-Amino-6-oxoheptanedioate <=> meso-2,6-Diaminoheptanedioate. meso-2,6-Diaminoheptanedioate + NADP+ + H2O <=> L-2-Amino-6-oxoheptanedioate + Ammonia + NADPH + H+ (R02755, EC 1.4.1.16). Catalysed by diaminopimelate dehydrogenase: Prede_0951.
(7) meso-2,6-Diaminoheptanedioate => L-Lysine. meso-2,6-Diaminoheptanedioate <=> L-Lysine + CO2 (R00451, EC 4.1.1.20). Catalysed by diaminopimelate decarboxylase: Prede_0597.

[Further reactions]
N-Succinyl-2-L-amino-6-oxoheptanedioate <=> N-Succinyl-LL-2,6-diaminoheptanedioate. N-Succinyl-LL-2,6-diaminoheptanedioate + 2-Oxoglutarate <=> N-Succinyl-2-L-amino-6-oxoheptanedioate + L-Glutamate (R04475, EC 2.6.1.17). Catalysed by acetylornithine/N-succinyldiaminopimelate aminotransferase: Prede_0156.
2,3,4,5-Tetrahydrodipicolinate <=> LL-2,6-Diaminoheptanedioate. LL-2,6-Diaminoheptanedioate + 2-Oxoglutarate <=> 2,3,4,5-Tetrahydrodipicolinate + L-Glutamate + H2O (R07613, EC 2.6.1.83). Catalysed by LL-diaminopimelate aminotransferase: Prede_0824.
meso-2,6-Diaminoheptanedioate => UDP-N-acetylmuramoyl-L-alanyl-gamma-D-glutamyl-meso-2,6-diaminopimelate. ATP + UDP-N-acetylmuramoyl-L-alanyl-D-glutamate + meso-2,6-Diaminoheptanedioate <=> ADP + Orthophosphate + UDP-N-acetylmuramoyl-L-alanyl-gamma-D-glutamyl-meso-2,6-diaminopimelate (R02788, EC 6.3.2.13). Catalysed by UDP-N-acetylmuramoyl-L-alanyl-D-glutamate--2,6-diaminopimelate ligase: Prede_0103.
UDP-N-acetylmuramoyl-L-alanyl-gamma-D-glutamyl-meso-2,6-diaminopimelate => UDP-N-acetylmuramoyl-L-alanyl-D-glutamyl-6-carboxy-L-lysyl-D-alanyl-D-alanine. ATP + UDP-N-acetylmuramoyl-L-alanyl-gamma-D-glutamyl-meso-2,6-diaminopimelate + D-Alanyl-D-alanine <=> ADP + Orthophosphate + UDP-N-acetylmuramoyl-L-alanyl-D-glutamyl-6-carboxy-L-lysyl-D-alanyl-D-alanine (R04617, EC 6.3.2.10). Catalysed by Alr-MurF fusion protein: Prede_2705; UDP-N-acetylmuramoyl-tripeptide--D-alanyl-D-alanine ligase: Prede_0128.
L-Homoserine <=> L-Aspartate 4-semialdehyde. L-Homoserine + NAD+ <=> L-Aspartate 4-semialdehyde + NADH + H+ (R01773, EC 1.1.1.3). Catalysed by bifunctional aspartokinase / homoserine dehydrogenase 1: Prede_2299.
L-Homoserine <=> L-Aspartate 4-semialdehyde. L-Homoserine + NADP+ <=> L-Aspartate 4-semialdehyde + NADPH + H+ (R01775, EC 1.1.1.3). Catalysed by bifunctional aspartokinase / homoserine dehydrogenase 1: Prede_2299.

[Compounds on the reference map, across all species]
Acetyl-CoA; 2-Oxoglutarate; L-Lysine; L-Aspartate; L-Homoserine; 2-Oxoadipate; L-Aspartate 4-semialdehyde; N6-(L-1,3-Dicarboxypropyl)-L-lysine; LL-2,6-Diaminoheptanedioate; meso-2,6-Diaminoheptanedioate; L-2-Aminoadipate; (R)-2-Hydroxybutane-1,2,4-tricarboxylate; 4-Phospho-L-aspartate; L-2-Amino-6-oxoheptanedioate; 2,3,4,5-Tetrahydrodipicolinate; (Z)-But-1-ene-1,2,4-tricarboxylate; L-2-Aminoadipate 6-semialdehyde; N6-Acetyl-LL-2,6-diaminoheptanedioate; N-Succinyl-LL-2,6-diaminoheptanedioate; N-Succinyl-2-L-amino-6-oxoheptanedioate; UDP-N-acetylmuramoyl-L-alanyl-gamma-D-glutamyl-meso-2,6-diaminopimelate; UDP-N-acetylmuramoyl-L-alanyl-D-glutamyl-6-carboxy-L-lysyl-D-alanyl-D-alanine; alpha-Aminoadipoyl-S-acyl enzyme; N-Acetyl-L-2-amino-6-oxopimelate; L-2-Aminoadipate adenylate; Homoisocitrate; L-Pyrrolysine; LysW-gamma-L-alpha-aminoadipate; LysW-gamma-L-alpha-aminoadipyl 6-phosphate; LysW-gamma-L-alpha-aminoadipate 6-semialdehyde; LysW-gamma-L-lysine; (2S,4S)-4-Hydroxy-2,3,4,5-tetrahydrodipicolinate; (2R,3R)-3-Methylornithine; (2R,3R)-3-Methylornithinyl-N6-lysine; (2R,3R)-3-Methylglutamyl-5-semialdehyde-N6-lysine

Name of this pathway: Lysine biosynthesis - Prevotella dentalis
KEGG pathway pdt00300
Class: Metabolism > Amino acid metabolism

[Modules complete in this genome]
Lysine biosynthesis, DAP dehydrogenase pathway, aspartate => lysine (M00526)

[Related pathways]
Glycolysis / Gluconeogenesis; Citrate cycle (TCA cycle); Alanine, aspartate and glutamate metabolism; Glycine, serine and threonine metabolism; Peptidoglycan biosynthesis; Pyruvate metabolism
